EMBL GEMs Thermomonas hydrothermalis DSM 14834: Nucleotide Salvage Pathway
Organism: Thermomonas hydrothermalis DSM 14834
76 reactions and 40 genes.
The model file names no subsystems; reactions are grouped by the subsystem or pathway that their identifiers have in BiGG, VMH, KEGG or MetaCyc, so a group may be only a fragment of its pathway.

reaction | equation | compartment | EC | gene rule | PMID
Adenylate kinase | AMP + ATP ⇌ 2 ADP | cytosol | 2.7.4.3 | WP_072756576.1 | -
Adentylate kinase (GTP) | AMP + GTP ⇌ ADP + GDP | cytosol | 2.7.4.4 | WP_072756576.1 | -
AMP nucleosidase | AMP + H2O → Adenine + Alpha-D-Ribose 5-phosphate | cytosol | 3.2.2.4 | WP_072756245.1 | -
Adenine phosphoribosyltransferase | Adenine + 5-Phospho-alpha-D-ribose 1-diphosphate → AMP + Diphosphate | cytosol | 2.4.2.8 | WP_072756511.1 | -
Purine-nucleoside phosphorylase (Deoxyadenosine) | Deoxyadenosine + Phosphate ⇌ 2-Deoxy-D-ribose 1-phosphate + Adenine | cytosol | 2.4.2.1 | - | -
Purine-nucleoside phosphorylase (Deoxyguanosine) | Deoxyguanosine + Phosphate ⇌ 2-Deoxy-D-ribose 1-phosphate + Guanine | cytosol | 2.4.2.4 | - | -
Purine-nucleoside phosphorylase (Deoxyinosine) | Deoxyinosine + Phosphate ⇌ 2-Deoxy-D-ribose 1-phosphate + Hypoxanthine | cytosol | 2.4.2.4 | - | -
Hypoxanthine phosphoribosyltransferase (Hypoxanthine) | Hypoxanthine + 5-Phospho-alpha-D-ribose 1-diphosphate → IMP + Diphosphate | cytosol | 2.4.2.8 | WP_072755761.1 | -
5'-nucleotidase (IMP) | H2O + IMP → Inosine + Phosphate | cytosol | 3.1.3.5 | WP_072754626.1 | -
Inosine hydrolase | H2O + Inosine → Hypoxanthine + D-Ribose | cytosol | 3.2.2.8 | WP_072754716.1 | -
Guanine phosphoribosyltransferase | Guanine + 5-Phospho-alpha-D-ribose 1-diphosphate → GMP + Diphosphate | cytosol | 2.4.2.8 | WP_072755761.1 or WP_072756511.1 | -
Guanylate kinase (GMP:ATP) | ATP + GMP ⇌ ADP + GDP | cytosol | 2.7.4.8 | WP_072755984.1 | -
5'-nucleotidase (GMP) | GMP + H2O → Guanosine + Phosphate | cytosol | 3.1.3.5 | WP_072754626.1 | -
Guanosine kinase | ATP + Guanosine → ADP + GMP + H+ | cytosol | 2.7.1.73 | - | -
Ap4A synthetase | 2 ATP + H+ → P1,P4-Bis(5'-adenosyl) tetraphosphate + Diphosphate | cytosol | 2.7.7 | WP_072756041.1 | -
Ap4A hydrolase | P1,P4-Bis(5'-adenosyl) tetraphosphate + H2O → 2 ADP + 2 H+ | cytosol | 3.6.1.41 | WP_072755821.1 | -
ATP amine hydrolysis (spontaneous) | ATP + H+ + H2O → ITP + Ammonium | cytosol | 3.5.4.18 | none (spontaneous) | -
Adentylate kinase (ITP) | AMP + ITP ⇌ ADP + IDP | cytosol | - | WP_072756576.1 | -
Nucleoside-triphosphatase (ITP) | H2O + ITP → H+ + IDP + Phosphate | cytosol | 3.6.1.5 | WP_072755554.1 | -
Nucleoside triphosphate pyrophosphorylase (itp) | H2O + ITP → H+ + IMP + Diphosphate | cytosol | 3.6.1.8 | WP_072755981.1 | -
Cytosine deaminase | Cytosine + H+ + H2O → Ammonium + Uracil | cytosol | 3.5.4.1 | WP_072756446.1 | -
Uracil phosphoribosyltransferase | 5-Phospho-alpha-D-ribose 1-diphosphate + Uracil → Diphosphate + UMP | cytosol | 2.4.2.9 | WP_072755202.1 | -
5'-nucleotidase (UMP) | H2O + UMP → Phosphate + Uridine | cytosol | 3.1.3.5 | WP_072754626.1 | -
UMP kinase | ATP + UMP ⇌ ADP + UDP | cytosol | 2.7.4.4 | WP_072755410.1 or WP_072755915.1 | -
Cytidylate kinase (CMP) | ATP + CMP ⇌ ADP + CDP | cytosol | 2.7.4.25 | WP_072755915.1 | -
Nucleoside-diphosphate kinase (ATP:CDP) | ATP + CDP ⇌ ADP + CTP | cytosol | 2.7.4.6 | WP_072755889.1 | -
Nucleoside-triphosphatase (CTP) | CTP + H2O → CDP + H+ + Phosphate | cytosol | 3.6.1.5 | WP_072755554.1 | -
Ribonucleoside-diphosphate reductase (CDP) | CDP + Reduced thioredoxin → DCDP + H2O + Oxidized thioredoxin | cytosol | 1.17.4.1 | WP_072755110.1 or WP_072756665.1 | -
Cytidylate kinase (dCMP) | ATP + DCMP ⇌ ADP + DCDP | cytosol | 2.7.4.25 | WP_072755915.1 | -
Nucleoside-diphosphate kinase (ATP:dCDP) | ATP + DCDP ⇌ ADP + DCTP | cytosol | 2.7.4.6 | WP_072755889.1 | -
DCTP deaminase | DCTP + H+ + H2O → DUTP + Ammonium | cytosol | 3.5.4.13 | WP_072756649.1 | -
DUTP diphosphatase | DUTP + H2O → DUMP + H+ + Diphosphate | cytosol | 3.6.1.23 | WP_072755797.1 | -
5'-nucleotidase (dUMP) | DUMP + H2O → Deoxyuridine + Phosphate | cytosol | 3.1.3.89 | WP_072754626.1 | -
Deoxyuridine kinase (ATP:Deoxyuridine) | ATP + Deoxyuridine → ADP + DUMP + H+ | cytosol | 2.7.1.21 | WP_072755057.1 | -
Thymidylate synthase | DUMP + 5,10-Methylenetetrahydrofolate → 7,8-Dihydrofolate + DTMP | cytosol | 2.1.1.45 | WP_072756334.1 | -
DTMP kinase | ATP + DTMP ⇌ ADP + DTDP | cytosol | 2.7.4.9 | WP_072756059.1 | -
Nucleoside-diphosphate kinase (ATP:dTDP) | ATP + DTDP ⇌ ADP + DTTP | cytosol | 2.7.4.6 | WP_072755889.1 | -
Nucleoside triphosphate pyrophosphorylase (dttp) | DTTP + H2O → DTMP + H+ + Diphosphate | cytosol | 3.6.1.19 | WP_072756327.1 | -
5'-nucleotidase (dTMP) | DTMP + H2O → Phosphate + Thymidine | cytosol | 3.1.3.89 | WP_072754626.1 | -
Thymidine kinase (ATP:thymidine) | ATP + Thymidine → ADP + DTMP + H+ | cytosol | 2.7.1.21 | WP_072755057.1 | -
Uridylate kinase (dUMP) | ATP + DUMP ⇌ ADP + DUDP | cytosol | 2.7.4.9 | WP_072755410.1 | -
Nucleoside-diphosphate kinase (ATP:dUDP) | ATP + DUDP ⇌ ADP + DUTP | cytosol | 2.7.4.6 | WP_072755889.1 | -
Nucleoside triphosphate pyrophosphorylase (dctp) | DCTP + H2O → DCMP + H+ + Diphosphate | cytosol | 3.6.1.65 | WP_072756327.1 or WP_084602287.1 | -
5'-nucleotidase (dCMP) | DCMP + H2O → Deoxycytidine + Phosphate | cytosol | 3.1.3.89 | WP_072754626.1 | -
Nucleoside triphosphate pyrophosphorylase (ctp) | CTP + H2O → CMP + H+ + Diphosphate | cytosol | 3.6.1.8 | WP_072756327.1 or WP_084602287.1 | -
Diguanylate cyclase | 2 GTP → 2 Diphosphate + Cyclic diguanosine monophosphate | cytosol | - | WP_072754738.1 or WP_072754739.1 or WP_072755411.1 or WP_072755850.1 or WP_072755973.1 or WP_072756391.1 or WP_072756413.1 or WP_072756547.1 or WP_072756589.1 or WP_084602319.1 or WP_084602357.1 or WP_084602406.1 | -
GTP amine hydrolysis (spontaneous) | GTP + H+ + H2O → Ammonium + XTP | cytosol | - | none (spontaneous) | -
Nucleoside triphosphate pyrophosphorylase (xtp) | H2O + XTP → H+ + Diphosphate + Xanthosine 5'-phosphate | cytosol | 3.6.1.66 | WP_072755981.1 | -
5'-nucleotidase (XMP) | H2O + Xanthosine 5'-phosphate → Phosphate + Xanthosine | cytosol | 3.1.3.5 | WP_072754626.1 | -
Xanthosine hydrolase | H2O + Xanthosine → D-Ribose + Xanthine | cytosol | 3.2.2.1 | WP_072754716.1 | -
Linear diguanylate phosphodiesterase | H2O + 5-Phosphoguanylyl(3->5)guanosine → 2 GMP + H+ | cytosol | - | - | -
Nucleoside-diphosphate kinase (ATP:GDP) | ATP + GDP ⇌ ADP + GTP | cytosol | 2.7.4.6 | WP_072755889.1 | -
Nucleoside-diphosphate kinase (ATP:UDP) | ATP + UDP ⇌ ADP + UTP | cytosol | 2.7.4.6 | WP_072755889.1 | -
Nucleoside triphosphate pyrophosphorylase (utp) | H2O + UTP → H+ + Diphosphate + UMP | cytosol | 3.6.1.8 | WP_072756327.1 | -
Nicotinate-nucleotide adenylyltransferase | ATP + H+ + Nicotinate D-ribonucleotide ⇌ Deamino-NAD+ + Diphosphate | cytosol | 2.7.7.18 | WP_072756483.1 | -
5'-nucleotidase (CMP) | CMP + H2O → Cytidine + Phosphate | cytosol | 3.1.3.91 | WP_072754626.1 | -
5'-nucleotidase (AMP) | AMP + H2O → Adenosine + Phosphate | cytosol | 3.1.3.5 | WP_072754626.1 | -
Adenosine kinase | Adenosine + ATP → ADP + AMP + H+ | cytosol | 2.7.1.74 | WP_072756369.1 or WP_072756576.1 | -
Nucleoside-triphosphatase (GTP) | GTP + H2O → GDP + H+ + Phosphate | cytosol | 3.6.5.6 | WP_072755554.1 | -
Nucleoside triphosphate pyrophosphorylase (gtp) | GTP + H2O → GMP + H+ + Diphosphate | cytosol | 3.6.1.8 | WP_072756327.1 | -
Nucleoside triphosphate pyrophosphorylase (atp) | ATP + H2O → AMP + H+ + Diphosphate | cytosol | 3.6.1.8 | WP_072756327.1 | -
Ribonucleoside-diphosphate reductase (ADP) | ADP + Reduced thioredoxin → DADP + H2O + Oxidized thioredoxin | cytosol | 1.17.4.1 | WP_072755110.1 or WP_072756665.1 | -
Deoxyadenylate kinase | ATP + DAMP ⇌ ADP + DADP | cytosol | 2.7.4.3 | WP_072755878.1 or WP_072756576.1 | -
Nucleoside-diphosphate kinase (ATP:dADP) | ATP + DADP ⇌ ADP + DATP | cytosol | 2.7.4.6 | WP_072755889.1 | -
DATP amine hydrolysis (spontaneous) | DATP + H+ + H2O → DITP + Ammonium | cytosol | - | none (spontaneous) | -
Nucleoside triphosphate pyrophosphorylase (ditp) | DITP + H2O → DIMP + H+ + Diphosphate | cytosol | 3.6.1.66 | WP_072755981.1 | -
5'-nucleotidase (dIMP) | DIMP + H2O → Deoxyinosine + Phosphate | cytosol | - | WP_072754626.1 | -
Nucleoside triphosphate pyrophosphorylase (datp) | DATP + H2O → DAMP + H+ + Diphosphate | cytosol | 3.6.1.19 | WP_072756327.1 | -
5'-nucleotidase (dAMP) | DAMP + H2O → Deoxyadenosine + Phosphate | cytosol | 3.1.3.89 | WP_072754626.1 | -
Ribonucleoside-diphosphate reductase (GDP) | GDP + Reduced thioredoxin → DGDP + H2O + Oxidized thioredoxin | cytosol | 1.17.4.1 | WP_072755110.1 or WP_072756665.1 | -
Deoxyguanylate kinase (dGMP:ATP) | ATP + DGMP ⇌ ADP + DGDP | cytosol | 2.7.4.8 | WP_072755984.1 | -
Nucleoside-diphosphate kinase (ATP:dGDP) | ATP + DGDP ⇌ ADP + DGTP | cytosol | 2.7.4.6 | WP_072755889.1 | -
Nucleoside triphosphate pyrophosphorylase (dgtp) | DGTP + H2O → DGMP + H+ + Diphosphate | cytosol | 3.6.1.19 | WP_072756327.1 | -
5'-nucleotidase (dGMP) | DGMP + H2O → Deoxyguanosine + Phosphate | cytosol | 3.1.3.89 | WP_072754626.1 | -
Ribonucleoside-diphosphate reductase (UDP) | Reduced thioredoxin + UDP → DUDP + H2O + Oxidized thioredoxin | cytosol | 1.17.4.1 | WP_072755110.1 or WP_072756665.1 | -
Ribonucleoside-triphosphate reductase (GTP) (flavodoxin) | GTP + Flavodoxin (reduced) - obsolete → DGTP + H2O + Flavodoxin (oxidized) - obsolete | cytosol | - | - | -